Gut microbiome atlas model msp_0404: Thiamine metabolism
Organism: unclassified Clostridiales 5 (metagenomic species pangenome msp_0404)
10 reactions.
The model file names no subsystems; reactions are grouped by the subsystem or pathway that their identifiers have in BiGG, VMH, KEGG or MetaCyc, so a group may be only a fragment of its pathway.

reaction | equation | compartment | EC | gene rule | PMID
rxn03909: 1-Deoxy-D-xylulose-5-phosphate pyruvate-lyase (carboxylating) | Pyruvate + H+ + Glyceraldehyde3-phosphate => CO2 + 1-deoxy-D-xylulose5-phosphate | cytosol | 2.2.1.7 | - | -
rxn07292: L-cysteine:[ThiI] sulfurtransferase | L-Cysteine + C15811 <=> L-Alanine + C15812 | cytosol | 2.8.1.7 | - | -
rxn00436: Thiamin diphosphate phosphohydrolase | H2O + TPP => Phosphate + H+ + Thiamine phosphate | cytosol | 3.6.1.15 | - | -
rxn01539: thiamin phosphatase, extracellular | H2O + Thiamine phosphate => Phosphate + H+ + Thiamin | cytosol | 3.1.3.-, 3.1.3.2 | - | -
rxn00440: ATP:thiamin pyrophosphotransferase | ATP + Thiamin => AMP + TPP | cytosol | 2.7.6.2 | - | -
rxn01537: Thiamin hydrolase | H2O + Thiamin => H+ + Toxopyrimidine + 4-Methyl-5--2-hydroxyethyl-thiazole | cytosol | 3.5.99.2 | - | -
rxn02484: ATP:4-amino-5-hydroxymethyl-2-methylpyrimidine 5-phosphotransferase | ATP + Toxopyrimidine => ADP + 4-Amino-5-phosphomethyl-2-methylpyrimidine | cytosol | 2.7.1.49 | - | -
rxn03108: ATP:4-amino-2-methyl-5-phosphomethylpyrimidine phosphotransferase | ATP + 4-Amino-5-phosphomethyl-2-methylpyrimidine <=> ADP + 4-Amino-2-methyl-5-diphosphomethylpyrimidine | cytosol | 2.7.4.7 | - | -
rxn02305: 2-Methyl-4-amino-5-hydroxymethylpyrimidine-diphosphate:4-methyl-5- | H+ + 4-Methyl-5--2-phosphoethyl-thiazole + 4-Amino-2-methyl-5-diphosphomethylpyrimidine <=> PPi + Thiamine phosphate | cytosol | 2.5.1.3 | - | -
rxn03075: ATP:4-methyl-5-(2-hydroxyethyl)-thiazole 2-phosphotransferase | ATP + 4-Methyl-5--2-hydroxyethyl-thiazole => ADP + 4-Methyl-5--2-phosphoethyl-thiazole | cytosol | 2.7.1.50 | - | -